Organism: Rattus norvegicus (translated from human by orthology)
Evidence: text mining, prediction, high-throughput screens or automatic expansion of pathway diagrams; not curated as such by hand

Text-mined or predicted regulation:
Prdm4 induces transcription of [this gene product] [ExTRI; PMID 17174323]
Tbpl1 induces transcription of [this gene product] [ExTRI; PMID 17174323]
Transcription factors without a cited paper, each regulates transcription of [this gene product]: A0A8I5ZMQ8, Egr1, Mitf, Tfap2c, Tp53 [PAZAR, DoRothEA confidence D]; Mafb, Onecut1, Pdx1 [ReMap, DoRothEA confidence D]; Nr2f2 [JASPAR, ReMap, DoRothEA confidence C]

Target: C6
Identifier: F1M7F7